MapMan bin: Cell cycle organisation > mitosis and meiosis > sister chromatid separation > spindle assembly checkpoint machinery > checkpoint protein (RAD17)
Species: Coffea canephora
Database: MapMan bin assignment (PLAZA 5.0)
Identifier: 13.3.4.5.8
Parent bin: Cell cycle organisation > mitosis and meiosis > sister chromatid separation > spindle assembly checkpoint machinery

Genes assigned to this bin (1):
- Cc00_g04280
